Pathway: Bacterial chemotaxis - Luteipulveratus mongoliensis
KEGG pathway lmoi02030
Organism: Luteipulveratus mongoliensis (Prokaryotes > Bacteria > Actinomycetota > Luteipulveratus)
Derived from the reference map by orthology, which does not show that the pathway is active here.
Class: Cellular Processes > Cell motility

Interactions and regulation (reference wiring, genes placed by orthology):
- Key: -> activation, -| inhibition, => induced expression, =| repressed expression, --- binding, -+- dissociation, ..> indirect effect, -/- lost interaction, ... state change.
- D-Ribose -> VV02_04350 [rbsB]/VV02_06915 [rbsB]/VV02_16535 [rbsB]

Genes:
- VV02_04350: ABC transporter substrate-binding protein [K10439]
- VV02_06915: LacI family transcriptional regulator [K10439]
- VV02_16535: hypothetical protein [K10439]
